Tetrahydrofolate biosynthesis in Gelidibacter sediminis

Class: Cofactor biosynthesis. Proteins placed by automatic annotation (unreviewed entries).

Sub-pathway: 2-amino-4-hydroxy-6-hydroxymethyl-7,8-dihydropteridine diphosphate from 7,8-dihydroneopterin triphosphate
Step 3 of 4: dihydroneopterin aldolase (EC 4.1.2.25). Genes: BXY82_0935 (A0A4R7Q9H1)
  7,8-dihydroneopterin = 6-hydroxymethyl-7,8-dihydropterin + glycolaldehyde [RHEA:10540]

Sub-pathway: 7,8-dihydrofolate from 2-amino-4-hydroxy-6-hydroxymethyl-7,8-dihydropteridine diphosphate and 4-aminobenzoate
Step 1 of 2: dihydropteroate synthase (EC 2.5.1.15). Genes: BXY82_1385 (A0A4R7PY81)
  (7,8-dihydropterin-6-yl)methyl diphosphate + 4-aminobenzoate = 7,8-dihydropteroate + diphosphate [RHEA:19949]

Not placed at a step:
Other members. Genes: BXY82_1265 (A0A4R7Q8F7), BXY82_1250 (A0A4R7QAA2)
